Protein homeostasis > ubiquitin-proteasome system > ubiquitin-fold protein deconjugation > ubiquitin deconjugation > UBP deubiquitinase activities > deubiquitinase (UBP27)
Beta vulgaris subsp. vulgaris, MapMan bin assignment (MapMan store resource 534)

Identifier: 19.2.3.1.1.12
Parent bin: Protein homeostasis > ubiquitin-proteasome system > ubiquitin-fold protein deconjugation > ubiquitin deconjugation > UBP deubiquitinase activities

Genes assigned to this bin (1):
- bv6_133440_kxpa
